Protein biosynthesis > ribosome biogenesis > small ribosomal subunit (SSU) > SSU processome > pre-40S ribosomal subunit nuclear assembly > assembly factor (UTP7)
Aquilegia oxysepala, MapMan bin assignment (PLAZA 5.0)

Identifier: 17.1.3.2.1.10
Parent bin: Protein biosynthesis > ribosome biogenesis > small ribosomal subunit (SSU) > SSU processome > pre-40S ribosomal subunit nuclear assembly

Genes assigned to this bin (2):
- Aqoxy6G00730
- Aqoxy7G00894
